# Proteasome - Sorex fumeus (smoky shrew)
KEGG pathway sfum03050
Organism: Sorex fumeus (smoky shrew) (Eukaryotes > Animals > Mammals > Eulipotyphla)
Genes are placed on KEGG's reference pathway by orthology. The organism may not use every step.
Class: Genetic Information Processing > Folding, sorting and degradation

Genes
PSMA1 (130025150): (RefSeq) proteasome subunit alpha type-1 [K02725; EC 3.4.25.1]
PSMA2 (130020040): (RefSeq) proteasome subunit alpha type-2 [K02726; EC 3.4.25.1]
PSMA3 (130041547): (RefSeq) proteasome subunit alpha type-3 [K02727; EC 3.4.25.1]
PSMA4 (130043068): (RefSeq) proteasome subunit alpha type-4 [K02728; EC 3.4.25.1]
PSMA5 (130046191): (RefSeq) proteasome subunit alpha type-5 isoform X1 [K02729; EC 3.4.25.1]
PSMA6 (130041474): (RefSeq) proteasome subunit alpha type-6 [K02730; EC 3.4.25.1]
PSMA7 (130017381): (RefSeq) proteasome subunit alpha type-7 [K02731; EC 3.4.25.1]
PSMA8 (130045193): (RefSeq) proteasome subunit alpha-type 8 [K02731; EC 3.4.25.1]
130030385: proteasome subunit beta type-1-like [K02732; EC 3.4.25.1]
PSMB1 (130033281): (RefSeq) proteasome subunit beta type-1 [K02732; EC 3.4.25.1]
PSMB10 (130044120): (RefSeq) proteasome subunit beta type-10 [K02733; EC 3.4.25.1]
PSMB2 (130031635): (RefSeq) proteasome subunit beta type-2 [K02734; EC 3.4.25.1]
PSMB3 (130036069): (RefSeq) proteasome subunit beta type-3 [K02735; EC 3.4.25.1]
PSMB4 (130027749): (RefSeq) proteasome subunit beta type-4 [K02736; EC 3.4.25.1]
PSMB5 (130042072): (RefSeq) proteasome subunit beta type-5 [K02737; EC 3.4.25.1]
PSMB6 (130024408): (RefSeq) proteasome subunit beta type-6 [K02738; EC 3.4.25.1]
130026036: proteasome subunit beta type-7-like [K02739; EC 3.4.25.1]
PSMB7 (130045789): (RefSeq) proteasome subunit beta type-7 [K02739; EC 3.4.25.1]
PSMB8 (130040407): (RefSeq) proteasome subunit beta type-8 [K02740; EC 3.4.25.1]
PSMB9 (130040439): (RefSeq) proteasome subunit beta type-9 [K02741; EC 3.4.25.1]
PSMD2 (130030078): 26S proteasome regulatory subunit N1 [K03028]
PSMD4 (130019343): 26S proteasome regulatory subunit N10 [K03029]
130034734: 26S proteasome regulatory subunit N10 [K03029]
PSMD14 (130019641): 26S proteasome regulatory subunit N11 [K03030]
130041300: 26S proteasome regulatory subunit N12 [K03031]
PSMD8 (130043869): 26S proteasome regulatory subunit N12 [K03031]
PSMD1 (130029750): 26S proteasome regulatory subunit N2 [K03032]
PSMD3 (130035378): 26S proteasome regulatory subunit N3 [K03033]
PSMD12 (130035455): 26S proteasome regulatory subunit N5 [K03035]
PSMD11 (130035566): 26S proteasome regulatory subunit N6 [K03036]
PSMD6 (130037591): 26S proteasome regulatory subunit N7 [K03037]
PSMD7 (130043757): 26S proteasome regulatory subunit N8 [K03038]
PSMD13 (130039781): 26S proteasome regulatory subunit N9 [K03039]
PSMC2 (130027721): 26S proteasome regulatory subunit T1 [K03061]
PSMC1 (130042003): 26S proteasome regulatory subunit T2 [K03062]
PSMC4 (130043399): 26S proteasome regulatory subunit T3 [K03063]
130040097: 26S proteasome regulatory subunit T4 [K03064]
PSMC6 (130041483): 26S proteasome regulatory subunit T4 [K03064]
PSMC3 (130040563): 26S proteasome regulatory subunit T5 [K03065]
PSMC5 (130035638): 26S proteasome regulatory subunit T6 [K03066]
IFNG (130038886): interferon gamma [K04687]
ADRM1 (130017378): 26S proteasome regulatory subunit N13 [K06691]
PSMD9 (130016504): 26S proteasome regulatory subunit N4 [K06693]
PSME1 (130041303): proteasome activator subunit 1 (PA28 alpha) [K06696]
PSME3 (130035618): proteasome activator subunit 3 (PA28 gamma) [K06698]
130045058: proteasome activator subunit 3 (PA28 gamma) [K06698]
PSME4 (130023426): proteasome activator subunit 4 [K06699]
PSMF1 (130017138): proteasome inhibitor subunit 1 (PI31) [K06700]
130030341: proteasome inhibitor subunit 1 (PI31) [K06700]
SEM1 (130027566): (RefSeq) 26S proteasome complex subunit SEM1 [K10881]
PSMB11 (130041654): (RefSeq) proteasome subunit beta type-11 [K11598; EC 3.4.25.1]
POMP (130019245): proteasome maturation protein [K11599]
